A KEGG organism pathway
Organism: Vagococcus lutrae (Prokaryotes > Bacteria > Bacilli > Vagococcus)
Projected from a reference pathway through KEGG orthologs, so not all of it need apply to this organism.
Only part of this genome's gene assignments is listed here.

[Reactions]
* L-Leucine <=> 4-Methyl-2-oxopentanoate. L-Leucine + 2-Oxoglutarate <=> 4-Methyl-2-oxopentanoate + L-Glutamate (R01090, EC 2.6.1.42). Catalysed by branched-chain amino acid aminotransferase: M2919_02475.
* [Dihydrolipoyllysine-residue (2-methylpropanoyl)transferase] S-(3-methylbutanoyl)dihydrolipoyllysine => 3-Methylbutanoyl-CoA + Enzyme N6-(dihydrolipoyl)lysine. 3-Methylbutanoyl-CoA + Enzyme N6-(dihydrolipoyl)lysine <=> CoA + [Dihydrolipoyllysine-residue (2-methylpropanoyl)transferase] S-(3-methylbutanoyl)dihydrolipoyllysine (R04097, EC 2.3.1.168). Catalysed by 2-oxoisovalerate dehydrogenase E2 component (dihydrolipoyl transacylase): M2919_02350.
* Enzyme N6-(dihydrolipoyl)lysine => Enzyme N6-(lipoyl)lysine. Enzyme N6-(dihydrolipoyl)lysine + NAD+ <=> Enzyme N6-(lipoyl)lysine + NADH + H+ (R07618, EC 1.8.1.4). Catalysed by dihydrolipoyl dehydrogenase: lpdA (M2919_00525), lpdA (M2919_02365), lpdA (M2919_04645).
* [Dihydrolipoyllysine-residue (2-methylpropanoyl)transferase] S-(2-methylbutanoyl)dihydrolipoyllysine => (S)-2-Methylbutanoyl-CoA + Enzyme N6-(dihydrolipoyl)lysine. (S)-2-Methylbutanoyl-CoA + Enzyme N6-(dihydrolipoyl)lysine <=> CoA + [Dihydrolipoyllysine-residue (2-methylpropanoyl)transferase] S-(2-methylbutanoyl)dihydrolipoyllysine (R03174, EC 2.3.1.168). Catalysed by 2-oxoisovalerate dehydrogenase E2 component (dihydrolipoyl transacylase): M2919_02350.
* Acetyl-CoA <=> Acetoacetyl-CoA. 2 Acetyl-CoA <=> CoA + Acetoacetyl-CoA (R00238, EC 2.3.1.9). Catalysed by acetyl-CoA C-acetyltransferase: M2919_08380.
* [Dihydrolipoyllysine-residue (2-methylpropanoyl)transferase] S-(2-methylpropanoyl)dihydrolipoyllysine => 2-Methylpropanoyl-CoA + Enzyme N6-(dihydrolipoyl)lysine. 2-Methylpropanoyl-CoA + Enzyme N6-(dihydrolipoyl)lysine <=> CoA + [Dihydrolipoyllysine-residue (2-methylpropanoyl)transferase] S-(2-methylpropanoyl)dihydrolipoyllysine (R02662, EC 2.3.1.168). Catalysed by 2-oxoisovalerate dehydrogenase E2 component (dihydrolipoyl transacylase): M2919_02350.
* L-Valine <=> 3-Methyl-2-oxobutanoic acid. L-Valine + 2-Oxoglutarate <=> 3-Methyl-2-oxobutanoic acid + L-Glutamate (R01214, EC 2.6.1.42). Catalysed by branched-chain amino acid aminotransferase: M2919_02475.
* 2-Methyl-3-oxopropanoate => Propanoyl-CoA. 2-Methyl-3-oxopropanoate + CoA + NAD+ <=> Propanoyl-CoA + CO2 + NADH + H+ (R00922, EC 1.2.1.27). Catalysed by malonate-semialdehyde dehydrogenase (acetylating) / methylmalonate-semialdehyde dehydrogenase: M2919_01955.
* L-Isoleucine <=> (S)-3-Methyl-2-oxopentanoic acid. L-Isoleucine + 2-Oxoglutarate <=> (S)-3-Methyl-2-oxopentanoic acid + L-Glutamate (R02199, EC 2.6.1.42). Catalysed by branched-chain amino acid aminotransferase: M2919_02475.

The pathway described above: Valine, leucine and isoleucine degradation - Vagococcus lutrae
KEGG pathway vlu00280
Class: Metabolism > Amino acid metabolism
